Organism: Centipeda timonae. Proteins placed by automatic annotation (unreviewed entries).

Sub-pathway: (S)-lactate from pyruvate
Step 1 of 1: L-lactate dehydrogenase (EC 1.1.1.27). Genes: H1B31_01735 (A0A7G7VKR4)
  (S)-lactate + NAD(+) = pyruvate + NADH + H(+) [RHEA:23444]

Pathway: pyruvate fermentation to lactate (fermentation) in Centipeda timonae.
